# Cyanoamino acid metabolism - Methylobacterium indicum
KEGG pathway mind00460
Organism: Methylobacterium indicum (Prokaryotes > Bacteria > Alphaproteobacteria > Methylobacterium)
The steps and any description are KEGG's general ones. This genome's genes are matched to them by orthology.
Class: Metabolism > Metabolism of other amino acids

## Reactions
- L-Asparagine => L-Aspartate. L-Asparagine + H2O <=> L-Aspartate + Ammonia (R00485, EC 3.5.1.1). Catalysed by L-asparaginase: mvi_49930; L-asparaginase / beta-aspartyl-peptidase: mvi_56650.
- 3-Cyano-L-alanine => gamma-Glutamyl-beta-cyanoalanine. 3-Cyano-L-alanine + L-Glutamate <=> gamma-Glutamyl-beta-cyanoalanine + H2O (R03970, EC 2.3.2.2). Catalysed by gamma-glutamyltranspeptidase / glutathione hydrolase: ggt_2 (mvi_48340), ggt_1 (mvi_16740), mvi_23940, mvi_39580.
- 3-Aminopropiononitrile => gamma-Glutamyl-beta-aminopropiononitrile. 3-Aminopropiononitrile + L-Glutamate <=> gamma-Glutamyl-beta-aminopropiononitrile + H2O (R03971, EC 2.3.2.2). Catalysed by gamma-glutamyltranspeptidase / glutathione hydrolase: ggt_2, ggt_1, mvi_23940, mvi_39580.
- Glycine <=> L-Serine. 5,10-Methylenetetrahydrofolate + Glycine + H2O <=> Tetrahydrofolate + L-Serine (R00945, EC 2.1.2.1). Catalysed by glycine hydroxymethyltransferase: glyA_2 (mvi_58950), glyA_1 (mvi_12830).
